# Streptomycin biosynthesis - Pseudomonas promysalinigenes
KEGG pathway pprg00521
Organism: Pseudomonas promysalinigenes (Prokaryotes > Bacteria > other Gammaproteobacteria > Pseudomonas)
Projected from a reference pathway through KEGG orthologs, so not all of it need apply to this organism.
Only part of this genome's gene assignments is listed here.
Class: Metabolism > Biosynthesis of other secondary metabolites

dTDP-L-Rha biosynthesis, Glc-1P => dTDP-L-Rha (module M00793, complete in this genome)
1. D-Glucose 1-phosphate => dTDP-glucose. dTTP + D-Glucose 1-phosphate <=> Diphosphate + dTDP-glucose (R02328, EC 2.7.7.24). Catalysed by glucose-1-phosphate thymidylyltransferase: rfbA (HU725_006340).
2. dTDP-glucose => dTDP-4-oxo-6-deoxy-D-glucose. dTDP-glucose <=> dTDP-4-oxo-6-deoxy-D-glucose + H2O (R06513, EC 4.2.1.46). Catalysed by dTDP-glucose 4,6-dehydratase: rfbB (HU725_006350).
3. dTDP-4-oxo-6-deoxy-D-glucose <=> dTDP-4-dehydro-beta-L-rhamnose (R06514, EC 5.1.3.13). Catalysed by dTDP-4-dehydrorhamnose 3,5-epimerase: rfbC (HU725_001225), rfbC (HU725_006335).
4. dTDP-4-dehydro-beta-L-rhamnose => dTDP-L-rhamnose. Reaction R02777.

Further reactions
  D-Glucose 1-phosphate <=> D-Glucose 6-phosphate (R08639, EC 5.4.2.2). Catalysed by phosphoglucomutase: pgm (HU725_012115).

Modules complete in this genome
  dTDP-L-Rha biosynthesis, Glc-1P => dTDP-L-Rha (M00793)
